Lac-Phe pathway
Organism: Danio rerio. WikiPathways WP5239.
This pathway was inferred from Homo sapiens pathway WP5239.gpml (WP5239_r139982) with a 100.0% conversion rate.
Classified as: signaling pathway; obesity pathway; classic metabolic pathway

Lac-Phe is formed by CNDP2 and exported outside the cell, into the blood circulation by ABCC5. It is linked to food intake and obesity, where it is increased after exercise and suppresses food intake.

Steps of the pathway (the order is not curated; it follows the arrows of the diagram):
1. (S)-lactate is converted to Lac-Phe (also taking part, side not shown in the drawing: L-phenylalanine; catalysed by cndp2; Rhea 66724; PMID 25964343)
2. Lac-Phe -- Lac-Phe (catalysed by abcc5; Rhea 66720; PMID 25964343, 35705806)

Gene products (2): abcc5, cndp2

Small molecules: L-phenylalanine (ChEBI 58095), (S)-lactate (ChEBI 16651), Lac-Phe (ChEBI 167456)

References:
- Jansen RS et al. (2015) N-lactoyl-amino acids are ubiquitous metabolites that originate from CNDP2-mediated reverse proteolysis of lactate and amino acids. Proc Natl Acad Sci U S A. PMID 25964343
- Li VL et al. (2022) An exercise-inducible metabolite that suppresses feeding and obesity. Nature. PMID 35705806